Coenzyme metabolism > tetrapyrrol biosynthesis > 5-aminolevulinic acid formation > glutamate-1-semialdehyde-2,1-aminomutase
Coffea canephora, MapMan bin assignment (PLAZA 5.0)

Identifier: 7.12.1.4
Parent bin: Coenzyme metabolism > tetrapyrrol biosynthesis > 5-aminolevulinic acid formation

Genes assigned to this bin (1):
- Cc10_g12640
